Glutathione biosynthesis in Tritonibacter multivorans

Class: Sulfur metabolism. Proteins placed by automatic annotation (unreviewed entries).

Sub-pathway: glutathione from L-cysteine and L-glutamate
Step 2 of 2: glutathione synthase (EC 6.3.2.3). Genes: gshB (TRM7557_01458, A0A0P1G7M7)
  gamma-L-glutamyl-L-cysteine + glycine + ATP = glutathione + ADP + phosphate + H(+) [RHEA:13557]
